Coenzyme A biosynthesis in Nitritalea halalkaliphila LW7

Class: Cofactor biosynthesis. Proteins placed by automatic annotation (unreviewed entries).

Sub-pathway: CoA from (R)-pantothenate
Step 1 of 5: pantothenate kinase (EC 2.7.1.33). Genes: A3SI_15071 (I5BYW4), coaX (A3SI_02091, I5CAE9)
  (R)-pantothenate + ATP = (R)-4'-phosphopantothenate + ADP + H(+) [RHEA:16373]
Step 5 of 5: dephospho-CoA kinase (EC 2.7.1.24). Genes: coaE (A3SI_01966, I5CAD1)
  3'-dephospho-CoA + ATP = ADP + CoA + H(+) [RHEA:18245]
